MapMan bin: Lipid metabolism > sphingolipid biosynthesis > serine C-palmitoyltransferase complex > small regulatory subunit ssSPT
Species: Oryza sativa ssp. indica
Database: MapMan bin assignment (PLAZA 5.0)
Identifier: 5.4.1.3
Parent bin: Lipid metabolism > sphingolipid biosynthesis > serine C-palmitoyltransferase complex

Genes assigned to this bin (1):
- OsR498G0714188400.01
